L-lysine degradation via saccharopine pathway in Gimesia alba

Class: Amino-acid degradation. Proteins placed by automatic annotation (unreviewed entries).

Sub-pathway: glutaryl-CoA from L-lysine
Step 6 of 6: dihydrolipoyllysine-residue succinyltransferase (EC 2.3.1.61). Genes: sucB (Pan241w_44610, A0A517RKJ5)
  N(6)-[(R)-dihydrolipoyl]-L-lysyl-[protein] + succinyl-CoA = N(6)-[(R)-S(8)-succinyldihydrolipoyl]-L-lysyl-[protein] + CoA [RHEA:15213]
